Membrane Lipid Metabolism in Pseudoalteromonas rubra SCSIO 6842
Subsystem of EMBL GEMs Pseudoalteromonas rubra SCSIO 6842, a genome-scale metabolic model of Pseudoalteromonas rubra SCSIO 6842. It holds 57 reactions and 27 genes.
The model file names no subsystems; reactions are grouped by the subsystem or pathway that their identifiers have in BiGG, VMH, KEGG or MetaCyc, so a group may be only a fragment of its pathway.

- Butanoyl-CoA + FAD <=> Crotonoyl-CoA + FADH2 in the cytosol. Acyl-CoA dehydrogenase (butanoyl-CoA) (EC 1.3.99.3), encoded by WP_058795120.1 or WP_058795628.1 or WP_058796067.1.
- (S)-3-Hydroxybutanoyl-CoA <=> Crotonoyl-CoA + H2O in the cytosol. 3-hydroxyacyl-CoA dehydratase (3-hydroxybutanoyl-CoA) (EC 4.2.1.55), encoded by WP_049866070.1 or WP_058795806.1 or WP_058796802.1.
- FAD + Hexanoyl-CoA (n-C6:0CoA) <=> FADH2 + Trans-Hex-2-enoyl-CoA in the cytosol. Acyl-CoA dehydrogenase (hexanoyl-CoA) (EC 1.3.99.3), encoded by WP_058795120.1 or WP_058795628.1 or WP_058796067.1.
- (S)-3-Hydroxyhexanoyl-CoA <=> H2O + Trans-Hex-2-enoyl-CoA in the cytosol. 3-hydroxyacyl-CoA dehydratase (3-hydroxyhexanoyl-CoA) (EC 4.2.1.74), encoded by WP_049866070.1 or WP_058795806.1 or WP_058796802.1.
- FAD + Octanoyl-CoA (n-C8:0CoA) <=> FADH2 + Trans-Oct-2-enoyl-CoA in the cytosol. Acyl-CoA dehydrogenase (octanoyl-CoA) (EC 1.3.99.3), encoded by WP_058795120.1 or WP_058796067.1.
- (S)-3-Hydroxyoctanoyl-CoA <=> H2O + Trans-Oct-2-enoyl-CoA in the cytosol. 3-hydroxyacyl-CoA dehydratase (3-hydroxyoctanoyl-CoA) (EC 4.2.1.74), encoded by WP_049866070.1 or WP_058795806.1 or WP_058796802.1.
- Dodecanoyl-CoA (n-C12:0CoA) + FAD => Trans-Dodec-2-enoyl-CoA + FADH2 in the cytosol. Acyl-CoA dehydrogenase (dodecanoyl-CoA) (EC 1.3.99.3), encoded by WP_058795120.1 or WP_058796067.1.
- (S)-3-Hydroxydodecanoyl-CoA <=> Trans-Dodec-2-enoyl-CoA + H2O in the cytosol. 3-hydroxyacyl-CoA dehydratase (3-hydroxydodecanoyl-CoA) (EC 4.2.1.74), encoded by WP_049866070.1 or WP_058795806.1 or WP_058796802.1.
- FAD + Tetradecanoyl-CoA (n-C14:0CoA) <=> FADH2 + Trans-Tetradec-2-enoyl-CoA in the cytosol. Acyl-CoA dehydrogenase (tetradecanoyl-CoA) (EC 1.3.99.3), encoded by WP_058795120.1 or WP_058796067.1.
- Tetradecenoyl-CoA (n-C14:1CoA) <=> Trans-Tetradec-2-enoyl-CoA in the cytosol. 3-cis-2-trans-enoyl-CoA isomerase (EC 5.3.3.8), encoded by WP_049866070.1 or WP_058796802.1 or WP_058796978.1.
- (S)-3-Hydroxytetradecanoyl-CoA <=> H2O + Trans-Tetradec-2-enoyl-CoA in the cytosol. 3-hydroxyacyl-CoA dehydratase (3-hydroxytetradecanoyl-CoA) (EC 4.2.1.74), encoded by WP_049866070.1 or WP_058795806.1 or WP_058796802.1.
- FAD + Stearoyl-CoA (n-C18:0CoA) <=> FADH2 + Trans-Octadec-2-enoyl-CoA in the cytosol. Acyl-CoA dehydrogenase (octadecanoyl-CoA), encoded by WP_058796067.1.
- Octadecenoyl-CoA (n-C18:1CoA) <=> Trans-Octadec-2-enoyl-CoA in the cytosol. 3-cis-2-trans-enoyl-CoA isomerase (EC 5.3.3.8), encoded by WP_049866070.1 or WP_058796802.1 or WP_058796978.1.
- (S)-3-Hydroxyoctadecanoyl-CoA <=> H2O + Trans-Octadec-2-enoyl-CoA in the cytosol. 3-hydroxyacyl-CoA dehydratase (3-hydroxyoctadecanoyl-CoA) (EC 4.2.1.134), encoded by WP_049866070.1 or WP_058795806.1 or WP_058796802.1.
- Hexadecenoyl-CoA (n-C16:1CoA) <=> Trans-Hexadec-2-enoyl-CoA in the cytosol. 3-cis-2-trans-enoyl-CoA isomerase (EC 5.3.3.8), encoded by WP_049866070.1 or WP_058796802.1 or WP_058796978.1.
- FAD + Palmitoyl-CoA (n-C16:0CoA) <=> FADH2 + Trans-Hexadec-2-enoyl-CoA in the cytosol. Acyl-CoA dehydrogenase (hexadecanoyl-CoA) (EC 1.3.99.3), encoded by WP_058795120.1 or WP_058796067.1.
- (S)-3-Hydroxyhexadecanoyl-CoA <=> H2O + Trans-Hexadec-2-enoyl-CoA in the cytosol. 3-hydroxyacyl-CoA dehydratase (3-hydroxyhexadecanoyl-CoA) (EC 4.2.1.74), encoded by WP_049866070.1 or WP_058795806.1 or WP_058796802.1.
- Glycerol 3-phosphate + 0.14 Cis-hexadec-9-enoyl-[acyl-carrier protein] (n-C16:1) + 0.04 Myristoyl-ACP (n-C14:0ACP) + Cis-octadec-11-enoyl-[acyl-carrier protein] (n-C18:1) + 0.72 Palmitoyl-ACP (n-C16:0ACP) + 0.1 Cis-tetradec-7-enoyl-[acyl-carrier protein] (n-C14:1) => 2 Acyl carrier protein + 0.02 Phosphatidate (E.coli) in the cytosol. Phosphatidic acid synthase (Ecoli), encoded by WP_058796892.1 and WP_082225527.1.
- Acyl carrier protein + Acetyl-CoA <=> Acetyl-ACP + CoA in the cytosol. Acetyl-CoA ACP transacylase (EC 2.3.1.86), encoded by WP_049865064.1 or WP_058795142.1 or WP_058798385.1 or (acpP and WP_058798385.1).
- Acetyl-ACP + H+ + Malonyl-[acyl-carrier protein] => Acyl carrier protein + Acetoacetyl-ACP + CO2 in the cytosol. Beta-ketoacyl-ACP synthase (EC 2.3.1.86), encoded by fabF or WP_049865064.1 or WP_058795142.1 or WP_058798385.1.
- Acyl carrier protein + Malonyl-CoA <=> CoA + Malonyl-[acyl-carrier protein] in the cytosol. Malonyl-CoA-ACP transacylase (EC 2.3.1.86), encoded by WP_058795825.1 or (acpP and WP_058795825.1).
- Acetyl-CoA + H+ + Malonyl-[acyl-carrier protein] => Acetoacetyl-ACP + CO2 + CoA in the cytosol. Beta-ketoacyl-ACP synthase (2) (EC 2.3.1.180), encoded by WP_058795142.1 or WP_058798385.1.
- Dodecanoyl-ACP (n-C12:0ACP) + 2 H+ + Malonyl-[acyl-carrier protein] + NADPH => (R)-3-Hydroxytetradecanoyl-[acyl-carrier protein] + Acyl carrier protein + CO2 + NADP+ in the cytosol. 3-hydroxy-myristoyl-ACP synthesis, encoded by (fabF and fabG) or (fabG and WP_049865064.1).
- H+ + Malonyl-[acyl-carrier protein] => Acetyl-ACP + CO2 in the cytosol. Malonyl-ACP decarboxylase (EC 4.1.1.87), encoded by WP_049865064.1 or WP_058795142.1 or WP_058798385.1.
- CTP + H+ + 0.02 Phosphatidate (E.coli) <=> Diphosphate + 0.02 CDPdiacylglycerol (E coli) in the cytosol. CDP-Diacylglycerol synthetase (Ecoli), encoded by WP_058797802.1.
- Glycerol 3-phosphate + 0.02 CDPdiacylglycerol (E coli) <=> CMP + H+ + 0.02 Phosphatidylglycerophosphate (Ecoli) in the cytosol. Phosphatidylglycerol synthase (Ecoli), encoded by WP_058795033.1.
- H2O + 0.02 Phosphatidylglycerophosphate (Ecoli) => Phosphate + 0.02 Phosphatidylglycerol (Ecoli) in the cytosol. Phosphatidylglycerol phosphate phosphatase (Ecoli) (EC 3.1.3.27), no gene assigned.
- L-Serine + 0.02 CDPdiacylglycerol (E coli) <=> CMP + H+ + 0.02 Phosphatidylserine (Ecoli) in the cytosol. Phosphatidylserine syntase (Ecoli), encoded by WP_058795163.1.
- H+ + 0.02 Phosphatidylserine (Ecoli) => CO2 + 0.02 Phosphatidylethanolamine (ecoli) in the cytosol. Phosphatidylserine decarboxylase (Ecoli) (EC 4.1.1.65), encoded by WP_058797999.1.
- 2 Acetyl-CoA <=> Acetoacetyl-CoA + CoA in the cytosol. Acetyl-CoA C-acetyltransferase (EC 2.3.1.9), encoded by fadI or fadA.
- Acetoacetyl-CoA + H+ + NADH <=> (S)-3-Hydroxybutanoyl-CoA + NAD+ in the cytosol. 3-hydroxyacyl-CoA dehydrogenase (acetoacetyl-CoA) (EC 1.1.1.35), encoded by WP_058795806.1 or WP_058796802.1.
- (S)-3-Hydroxybutanoyl-CoA + NAD+ => Acetoacetyl-CoA + H+ + NADH in the cytosol. 3-hydroxyacyl-CoA dehydrogenase (acetoacetyl-CoA) (EC 1.1.1.35), encoded by WP_058795806.1 or WP_058796802.1 or WP_058796978.1.
- Acetoacetyl-CoA + CoA => 2 Acetyl-CoA in the cytosol. 3-ketoacyl-CoA thiolase (EC 2.3.1.9), encoded by fadI or fadA or WP_058795629.1.
- Acetyl-CoA + Butanoyl-CoA <=> 3-Oxohexanoyl-CoA + CoA in the cytosol. Acetyl-CoA C-acyltransferase (butanoyl-CoA) (r) (EC 2.3.1.9), encoded by fadI or fadA.
- 3-Oxohexanoyl-CoA + H+ + NADH <=> (S)-3-Hydroxyhexanoyl-CoA + NAD+ in the cytosol. 3-hydroxyacyl-CoA dehydrogenase (3-oxohexanoyl-CoA) (EC 1.1.1.35), encoded by WP_058795806.1 or WP_058796802.1.
- (S)-3-Hydroxyhexanoyl-CoA + NAD+ => 3-Oxohexanoyl-CoA + H+ + NADH in the cytosol. 3-hydroxyacyl-CoA dehydrogenase (3-oxohexanoyl-CoA) (EC 1.1.1.35), encoded by WP_058795806.1 or WP_058796802.1 or WP_058796978.1.
- Acetyl-CoA + Hexanoyl-CoA (n-C6:0CoA) <=> 3-Oxooctanoyl-CoA + CoA in the cytosol. Acetyl-CoA C-acyltransferase (hexanoyl-CoA) (r) (EC 2.3.1.9), encoded by fadI or fadA.
- 3-Oxooctanoyl-CoA + H+ + NADH <=> (S)-3-Hydroxyoctanoyl-CoA + NAD+ in the cytosol. 3-hydroxyacyl-CoA dehydrogenase (3-oxooctanoyl-CoA) (EC 1.1.1.35), encoded by WP_058795806.1 or WP_058796802.1.
- (S)-3-Hydroxyoctanoyl-CoA + NAD+ => 3-Oxooctanoyl-CoA + H+ + NADH in the cytosol. 3-hydroxyacyl-CoA dehydrogenase (3-oxooctanoyl-CoA) (EC 1.1.1.35), encoded by WP_058795806.1 or WP_058796802.1 or WP_058796978.1.
- Acetyl-CoA + Octanoyl-CoA (n-C8:0CoA) <=> 3-Oxodecanoyl-CoA + CoA in the cytosol. Acetyl-CoA C-acyltransferase (octanoyl-CoA) (r) (EC 2.3.1.9), encoded by fadI or fadA.
- 3-Oxodecanoyl-CoA + H+ + NADH <=> (S)-3-Hydroxydecanoyl-CoA + NAD+ in the cytosol. 3-hydroxyacyl-CoA dehydrogenase (3-oxodecanoyl-CoA) (EC 1.1.1.35), encoded by WP_058795806.1 or WP_058796802.1.
- (S)-3-Hydroxydecanoyl-CoA <=> Trans-Dec-2-enoyl-CoA + H2O in the cytosol. 3-hydroxyacyl-CoA dehydratase (3-hydroxydecanoyl-CoA) (EC 4.2.1.74), encoded by WP_049866070.1 or WP_058795806.1 or WP_058796802.1.
- Decanoyl-CoA (n-C10:0CoA) + FAD <=> Trans-Dec-2-enoyl-CoA + FADH2 in the cytosol. Acyl-CoA dehydrogenase (decanoyl-CoA) (EC 1.3.99.3), encoded by WP_058795120.1 or WP_058796067.1.
- (S)-3-Hydroxydecanoyl-CoA + NAD+ => 3-Oxodecanoyl-CoA + H+ + NADH in the cytosol. 3-hydroxyacyl-CoA dehydrogenase (3-oxodecanoyl-CoA) (EC 1.1.1.35), encoded by WP_058795806.1 or WP_058796802.1 or WP_058796978.1.
- Acetyl-CoA + Dodecanoyl-CoA (n-C12:0CoA) <=> 3-Oxotetradecanoyl-CoA + CoA in the cytosol. Acetyl-CoA C-acyltransferase (dodecanoyl-CoA) (r) (EC 2.3.1.9), encoded by fadI or fadA.
- 3-Oxotetradecanoyl-CoA + H+ + NADH <=> (S)-3-Hydroxytetradecanoyl-CoA + NAD+ in the cytosol. 3-hydroxyacyl-CoA dehydrogenase (3-oxotetradecanoyl-CoA) (EC 1.1.1.35), encoded by WP_058795806.1 or WP_058796802.1.
- (S)-3-Hydroxytetradecanoyl-CoA + NAD+ => 3-Oxotetradecanoyl-CoA + H+ + NADH in the cytosol. 3-hydroxyacyl-CoA dehydrogenase (3-oxotetradecanoyl-CoA) (EC 1.1.1.35), encoded by WP_058795806.1 or WP_058796802.1 or WP_058796978.1.
- Acetyl-CoA + Tetradecanoyl-CoA (n-C14:0CoA) <=> 3-Oxohexadecanoyl-CoA + CoA in the cytosol. Acetyl-CoA C-acyltransferase (tetradecanoyl-CoA) (r) (EC 2.3.1.9), encoded by fadI or fadA.
- 3-Oxohexadecanoyl-CoA + H+ + NADH <=> (S)-3-Hydroxyhexadecanoyl-CoA + NAD+ in the cytosol. 3-hydroxyacyl-CoA dehydrogenase (3-oxohexadecanoyl-CoA) (EC 1.1.1.35), encoded by WP_058795806.1 or WP_058796802.1.
- (S)-3-Hydroxyhexadecanoyl-CoA + NAD+ => 3-Oxohexadecanoyl-CoA + H+ + NADH in the cytosol. 3-hydroxyacyl-CoA dehydrogenase (3-oxohexadecanoyl-CoA) (EC 1.1.1.35), encoded by WP_058795806.1 or WP_058796802.1 or WP_058796978.1.
- 3-Oxooctadecanoyl-CoA + CoA <=> Acetyl-CoA + Palmitoyl-CoA (n-C16:0CoA) in the cytosol. Acetyl-CoA acyltransferase (hexadecanoyl-CoA), (r), encoded by fadI or fadA.
- Acetyl-CoA + ATP + Bicarbonate => ADP + H+ + Malonyl-CoA + Phosphate in the cytosol. Acetyl-CoA carboxylase (EC 6.4.1.2), encoded by WP_058796062.1 and WP_058796540.1 and WP_058796541.1 and WP_058797809.1.
- 3-Oxododecanoyl-CoA + CoA => Acetyl-CoA + Decanoyl-CoA (n-C10:0CoA) in the cytosol. Acetyl-CoA C-acyltransferase (decanoyl-CoA) (r) (EC 2.3.1.9), encoded by fadI or fadA.
- 3-Oxododecanoyl-CoA + H+ + NADH <=> (S)-3-Hydroxydodecanoyl-CoA + NAD+ in the cytosol. 3-hydroxyacyl-CoA dehydrogenase (3-oxododecanoyl-CoA) (EC 1.1.1.35), encoded by WP_058795806.1 or WP_058796802.1.
- (S)-3-Hydroxydodecanoyl-CoA + NAD+ => 3-Oxododecanoyl-CoA + H+ + NADH in the cytosol. 3-hydroxyacyl-CoA dehydrogenase (3-oxododecanoyl-CoA) (EC 1.1.1.35), encoded by WP_058795806.1 or WP_058796802.1 or WP_058796978.1.
- 3-Oxooctadecanoyl-CoA + H+ + NADH <=> (S)-3-Hydroxyoctadecanoyl-CoA + NAD+ in the cytosol. 3-hydroxyacyl-CoA dehydrogenase (3-oxooctadecanoyl-CoA), peroxisomal (EC 1.1.1.35), encoded by WP_058795806.1 or WP_058796802.1.
- (S)-3-Hydroxyoctadecanoyl-CoA + NAD+ => 3-Oxooctadecanoyl-CoA + H+ + NADH in the cytosol. 3-hydroxyacyl-CoA dehydrogenase (3-oxooctadecanoyl-CoA) (EC 1.1.1.35), encoded by WP_058795806.1 or WP_058796802.1 or WP_058796978.1.